One subsystem of EMBL GEMs Desulfobulbus mediterraneus DSM 13871, a genome-scale metabolic model of Desulfobulbus mediterraneus DSM 13871: 6 reactions and 3 genes.
The model file names no subsystems; reactions are grouped by the subsystem or pathway that their identifiers have in BiGG, VMH, KEGG or MetaCyc, so a group may be only a fragment of its pathway.

1. Nicotinate-mononucleotide adenylyltransferase, EC 6.3.5.1
   ATP + Deamino-NAD+ + L-Glutamine + H2O -> AMP + L-Glutamate + H+ + NAD+ + Diphosphate  (cytosol)
   Genes: WP_028585627.1

2. Nicotinamide ribonucleotide phosphohydrolase, EC 3.1.3.5
   H2O + NMN -> Phosphate + N Ribosylnicotinamide C11H15N2O5  (cytosol)
   Genes: WP_028583079.1

3. Purine nucleoside phosphorylase, EC 2.4.2.1
   Phosphate + N Ribosylnicotinamide C11H15N2O5 <-> H+ + Nicotinamide + Alpha-D-Ribose 1-phosphate  (cytosol)
   Genes: WP_028585599.1

4. Nucleotide phosphatase, EC 2.4.2.1
   H+ + Nicotinate + Alpha-D-Ribose 1-phosphate -> Phosphate + Nicotinate D-ribonucleoside  (cytosol)
   Genes: WP_028585599.1

5. Nicotinate D-ribonucleotide synthase (ATP), EC 2.7.1.173
   ATP + Nicotinate D-ribonucleoside -> ADP + H+ + Nicotinate D-ribonucleotide  (cytosol)

6. 5'-nucleotidase, EC 3.1.3.5
   H2O + Nicotinate D-ribonucleotide -> Phosphate + Nicotinate D-ribonucleoside  (cytosol)
   Genes: WP_028583079.1

Subsystem: NAD Metabolism